Phytohormone action > abscisic acid > perception and signalling > receptor activities > plasma membrane-localized receptor (GTG)
Spirodela polyrhiza, MapMan bin assignment (MapMan store resource 545)

Identifier: 11.1.2.1.4
Parent bin: Phytohormone action > abscisic acid > perception and signalling > receptor activities

Genes assigned to this bin (1):
- spipo0g0014800
